# Grpr
Organism: Mus musculus (translated from human by orthology)
Evidence: text mining, prediction, high-throughput screens or automatic expansion of pathway diagrams; not curated as such by hand
Identifier: P21729
Protein name: Gastrin-releasing peptide receptor

Text-mined or predicted regulation:
1. Transcription factors without a cited paper, each regulates transcription of Grpr: Bach2, Nfe2l1 [ReMap, DoRothEA confidence D]; Ctcf, Gata2 [PAZAR, DoRothEA confidence D]; Rad21 [ENCODE-proximal]